Lipopolysaccharide biosynthesis in Herbaspirillum huttiense subsp putei IAM 15032
Subsystem of AGORA2 Herbaspirillum huttiense subsp putei IAM 15032, a genome-scale metabolic model of Herbaspirillum huttiense subsp putei IAM 15032, version 2.01. It holds 30 reactions and 16 genes.
Reactions are grouped by the subsystem they have in other AGORA2 strains.

reaction | equation | compartment | EC | gene rule | PMID
3-deoxy-D-manno-octulosonic-acid 8-phosphate synthease, reversible | D-Arabinose 5-phosphate + H2O + Phosphoenolpyruvate <=> 3-Deoxy-D-manno-octulosonate 8-phosphate + phosphate | cytoplasm | 2.5.1.55 | Herbaspirillum_huttiense_subsp_putei_IAM_15032__.RAST.CDS.3677 | -
3-deoxy-manno-octulosonate-8-phosphatase | H2O + 3-Deoxy-D-manno-octulosonate 8-phosphate => 3-Deoxy-D-manno-2-octulosonate + phosphate | cytoplasm | 3.1.3.45 | Herbaspirillum_huttiense_subsp_putei_IAM_15032__.RAST.CDS.4690 | -
3-deoxy-manno-octulosonate cytidylyltransferase | CTP + 3-Deoxy-D-manno-2-octulosonate => CMP-3-deoxy-D-manno-octulosonate + Diphosphate | cytoplasm | 2.7.7.38 | Herbaspirillum_huttiense_subsp_putei_IAM_15032__.RAST.CDS.3790 | -
3-deoxy-D-manno-octulosonic acid transferase | CMP-3-deoxy-D-manno-octulosonate + KDO-lipid IV(A) <=> CMP + H+ + KDO(2)-lipid IV(A) | cytoplasm | 2.4.99.13 | Herbaspirillum_huttiense_subsp_putei_IAM_15032__.RAST.CDS.1599 | -
Endotoxin Synthesis (lauroyl transferase) | Dodecanoyl-ACP (n-C12:0ACP) + KDO(2)-lipid IV(A) => acyl carrier protein + KDO(2)-lipid IV(A) with laurate | cytoplasm | 2.3.1.- | Herbaspirillum_huttiense_subsp_putei_IAM_15032__.RAST.CDS.4791 or Herbaspirillum_huttiense_subsp_putei_IAM_15032__.RAST.CDS.4792 or Herbaspirillum_huttiense_subsp_putei_IAM_15032__.RAST.CDS.4790 or Herbaspirillum_huttiense_subsp_putei_IAM_15032__.RAST.CDS.4793 | -
Endotoxin Synthesis (myristoyl transferase) | KDO(2)-lipid IV(A) with laurate + Myristoyl-ACP (n-C14:0ACP) => acyl carrier protein + KDO(2)-lipid (A) | cytoplasm | 2.3.1.- | - | -
heptosyltransferase I (LPS core synthesis) | ADP-L-glycero-D-manno-heptose + KDO(2)-lipid (A) => ADP + H+ + heptosyl-kdo2-lipidA | cytoplasm | 2.4.1.- | Herbaspirillum_huttiense_subsp_putei_IAM_15032__.RAST.CDS.1597 | -
heptosyltransferase II (LPS core synthesis) | ADP-L-glycero-D-manno-heptose + heptosyl-kdo2-lipidA => ADP + H+ + heptosyl-heptosyl-kdo2-lipidA | cytoplasm | 2.4.1.- | - | -
LPS heptose kinase I (LPS core synthesis) | ATP + heptosyl-heptosyl-kdo2-lipidA => ADP + H+ + phospho-heptosyl-heptosyl-kdo2-lipidA | cytoplasm | 2.7.1.166 | - | -
heptosyltransferase III (LPS core synthesis) | ADP-L-glycero-D-manno-heptose + phospho-heptosyl-heptosyl-kdo2-lipidA => ADP + H+ + heptosyl-phospho-heptosyl-heptosyl-kdo2-lipidA | cytoplasm | 2.4.1.- | - | -
LPS heptose kinase II (LPS core synthesis) | ATP + heptosyl-phospho-heptosyl-heptosyl-kdo2-lipidA => ADP + H+ + phospho-heptosyl-phospho-heptosyl-heptosyl-kdo2-lipidA | cytoplasm | 2.7.1.167 | - | -
3-deoxy-D-manno-octulosonic acid transferase III (LPS core biosynthesis) | CMP-3-deoxy-D-manno-octulosonate + phospho-heptosyl-phospho-heptosyl-heptosyl-kdo2-lipidA => CMP + H+ + kdo-phospho-heptosyl-phospho-heptosyl-heptosyl-kdo2-lipidA | cytoplasm | 2.4.99.12 | - | -
rhamnosyltransferase I (LPS core biosynthesis) | dTDP-L-rhamnose + kdo-phospho-heptosyl-phospho-heptosyl-heptosyl-kdo2-lipidA => dTDP + H+ + inner core oligosaccharide lipid A (E coli) | cytoplasm | 2.4.1.- | - | -
glucosyltransferase I (LPS core synthesis) | inner core oligosaccharide lipid A (E coli) + UDPglucose => glucosyl-inner core oligosaccharide lipid A + H+ + UDP | cytoplasm | 2.4.1.- | - | -
galactosyltransferase I (LPS core synthesis) | glucosyl-inner core oligosaccharide lipid A + UDPglucose => galactosyl-glucosyl-inner core oligosaccharide lipid A + H+ + UDP | cytoplasm | 2.4.1.- | - | -
glucosyltransferase II (LPS core synthesis) | galactosyl-glucosyl-inner core oligosaccharide lipid A + UDPglucose => glucosyl-galactosyl-glucosyl-inner core oligosaccharide lipid A + H+ + UDP | cytoplasm | 2.4.1.- | - | -
glucosyltransferase III (LPS core synthesis) | glucosyl-galactosyl-glucosyl-inner core oligosaccharide lipid A + UDPglucose => glucosyl-glucosyl-galactosyl-glucosyl-inner core oligosaccharide lipid A + H+ + UDP | cytoplasm | 2.4.1.- | - | -
heptosyltransferase IV (LPS core synthesis) | ADP-L-glycero-D-manno-heptose + glucosyl-glucosyl-galactosyl-glucosyl-inner core oligosaccharide lipid A => ADP + core oligosaccharide lipid A + H+ | cytoplasm | 2.4.1.56 | - | -
3-deoxy-D-manno-octulosonic acid transferase | CMP-3-deoxy-D-manno-octulosonate + 2,3,23-Tetrakis(beta-hydroxymyristoyl)-D-glucosaminyl-1,6-beta-D-glucosamine 1,4-bisphosphate => CMP + H+ + KDO-lipid IV(A) | cytoplasm | 2.4.99.12 | Herbaspirillum_huttiense_subsp_putei_IAM_15032__.RAST.CDS.1599 | -
sedoheptulose 7-phosphate isomerase (reversible) | Sedoheptulose 7-phosphate <=> D-Glycero-D-manno-heptose 7-phosphate | cytoplasm | 5.3.1.- | - | -
D-glycero-D-manno-heptose 7-phosphate kinase | ATP + D-Glycero-D-manno-heptose 7-phosphate => ADP + D-Glycero-D-manno-heptose 1,7-bisphosphate + H+ | cytoplasm | 2.7.1.167, 2.7.7.70 | - | -
D-glycero-D-manno-heptose 1,7-bisphosphate phosphatase | D-Glycero-D-manno-heptose 1,7-bisphosphate + H2O => D-Glycero-D-manno-heptose 1-phosphate + phosphate | cytoplasm | 3.1.3.82, 3.1.3.83 | - | -
D-glycero-D-manno-hepose 1-phosphate adenyltransferase | ATP + D-Glycero-D-manno-heptose 1-phosphate + H+ => ADP-D-glycero-D-manno-heptose + Diphosphate | cytoplasm | 2.7.1.167, 2.7.7.70 | - | -
ADP-D-glycero-D-manno-heptose epimerase | ADP-D-glycero-D-manno-heptose => ADP-L-glycero-D-manno-heptose | cytoplasm | 5.1.3.20 | - | -
dTDP-4-dehydrorhamnose reductase, reversible | dTDP-4-dehydro-6-deoxy-L-mannose(2-) + H+ + NADPH <=> dTDP-L-rhamnose + NADP+ | cytoplasm | 1.1.1.133 | Herbaspirillum_huttiense_subsp_putei_IAM_15032__.RAST.CDS.5099 or Herbaspirillum_huttiense_subsp_putei_IAM_15032__.RAST.CDS.1603 | -
UDP-3-O-acetylglucosamine deacetylase | H2O + UDP-3-O-(3-hydroxytetradecanoyl)-N-acetylglucosamine => Acetate + UDP-3-O-(3-hydroxytetradecanoyl)-D-glucosamine | cytoplasm | 3.5.1.108 | Herbaspirillum_huttiense_subsp_putei_IAM_15032__.RAST.CDS.39 | -
UDP-3-O-(3-hydroxymyristoyl)glucosamine acyltransferase | (R)-3-Hydroxytetradecanoyl-[acyl-carrier protein] + UDP-3-O-(3-hydroxytetradecanoyl)-D-glucosamine => acyl carrier protein + H+ + UDP-2,3-bis(3-hydroxytetradecanoyl)glucosamine | cytoplasm | 2.3.1.191 | Herbaspirillum_huttiense_subsp_putei_IAM_15032__.RAST.CDS.705 | -
Lipid A disaccaride synthase | 2,3-Bis(3-hydroxytetradecanoyl)-beta-D-glucosaminyl 1-phosphate + UDP-2,3-bis(3-hydroxytetradecanoyl)glucosamine => H+ + Lipid A Disaccharide + UDP | cytoplasm | 2.4.1.182 | Herbaspirillum_huttiense_subsp_putei_IAM_15032__.RAST.CDS.702 | -
Tetraacyldisaccharide 4kinase | ATP + Lipid A Disaccharide => ADP + H+ + 2,3,23-Tetrakis(beta-hydroxymyristoyl)-D-glucosaminyl-1,6-beta-D-glucosamine 1,4-bisphosphate | cytoplasm | 2.7.1.130 | Herbaspirillum_huttiense_subsp_putei_IAM_15032__.RAST.CDS.3788 | -
UDP-sugar hydrolase | H2O + UDP-2,3-bis(3-hydroxytetradecanoyl)glucosamine => 2 H+ + 2,3-Bis(3-hydroxytetradecanoyl)-beta-D-glucosaminyl 1-phosphate + UMP | cytoplasm | 3.6.1.45 | Herbaspirillum_huttiense_subsp_putei_IAM_15032__.RAST.CDS.2956 | -

Genes: Herbaspirillum_huttiense_subsp_putei_IAM_15032__.RAST.CDS.1599, Herbaspirillum_huttiense_subsp_putei_IAM_15032__.RAST.CDS.4791, Herbaspirillum_huttiense_subsp_putei_IAM_15032__.RAST.CDS.4792, Herbaspirillum_huttiense_subsp_putei_IAM_15032__.RAST.CDS.4790, Herbaspirillum_huttiense_subsp_putei_IAM_15032__.RAST.CDS.4793, Herbaspirillum_huttiense_subsp_putei_IAM_15032__.RAST.CDS.1597, Herbaspirillum_huttiense_subsp_putei_IAM_15032__.RAST.CDS.3790, Herbaspirillum_huttiense_subsp_putei_IAM_15032__.RAST.CDS.4690, Herbaspirillum_huttiense_subsp_putei_IAM_15032__.RAST.CDS.3677, Herbaspirillum_huttiense_subsp_putei_IAM_15032__.RAST.CDS.702, Herbaspirillum_huttiense_subsp_putei_IAM_15032__.RAST.CDS.5099, Herbaspirillum_huttiense_subsp_putei_IAM_15032__.RAST.CDS.1603, Herbaspirillum_huttiense_subsp_putei_IAM_15032__.RAST.CDS.3788, Herbaspirillum_huttiense_subsp_putei_IAM_15032__.RAST.CDS.705, Herbaspirillum_huttiense_subsp_putei_IAM_15032__.RAST.CDS.39, Herbaspirillum_huttiense_subsp_putei_IAM_15032__.RAST.CDS.2956